Pathway: Glyoxylate and dicarboxylate metabolism - Caldanaerobacter subterraneus subsp. tengcongensis
KEGG pathway tte00630
Organism: Caldanaerobacter subterraneus subsp. tengcongensis (Prokaryotes > Bacteria > Clostridia > Caldanaerobacter)
Projected from a reference pathway through KEGG orthologs, so not all of it need apply to this organism.
Class: Metabolism > Carbohydrate metabolism

[Propanoyl-CoA metabolism, propanoyl-CoA => succinyl-CoA (module M00741, partly present)]
Step 1: Propanoyl-CoA => (S)-Methylmalonyl-CoA. Reaction R01859. No gene is listed for this step.
Step 2: (S)-Methylmalonyl-CoA => (R)-Methylmalonyl-CoA. (R)-Methylmalonyl-CoA <=> (S)-Methylmalonyl-CoA (R02765, EC 5.1.99.1). Catalysed by methylmalonyl-CoA/ethylmalonyl-CoA epimerase: GloA2 (TTE1219), GloA3 (TTE2386).
Step 3: (R)-Methylmalonyl-CoA <=> Succinyl-CoA (R00833, EC 5.4.99.2). Catalysed by methylmalonyl-CoA mutase, N-terminal domain: Sbm (TTE1217), Sbm5 (TTE2389); methylmalonyl-CoA mutase, C-terminal domain: Sbm2 (TTE1218), Sbm4 (TTE2388).

[Further reactions]
Acetyl-CoA => Acetoacetyl-CoA. 2 Acetyl-CoA <=> CoA + Acetoacetyl-CoA (R00238, EC 2.3.1.9). Catalysed by acetyl-CoA C-acetyltransferase: PaaJ (TTE0549).
(R)-3-Hydroxybutanoyl-CoA => Crotonoyl-CoA. (R)-3-Hydroxybutanoyl-CoA <=> Crotonoyl-CoA + H2O (R03027, EC 4.2.1.55). Catalysed by 3-hydroxybutyryl-CoA dehydratase: MaoC (TTE0551).
(2S)-Ethylmalonyl-CoA <=> (2R)-Ethylmalonyl-CoA (R09979, EC 5.1.99.1). Catalysed by methylmalonyl-CoA/ethylmalonyl-CoA epimerase: GloA2, GloA3.
Glycine => L-Serine. 5,10-Methylenetetrahydrofolate + Glycine + H2O <=> Tetrahydrofolate + L-Serine (R00945, EC 2.1.2.1). Catalysed by glycine hydroxymethyltransferase: GlyA (TTE2130).
Hydroxypyruvate => D-Glycerate. D-Glycerate + NAD+ <=> Hydroxypyruvate + NADH + H+ (R01388, EC 1.1.1.26). Catalysed by glyoxylate reductase: LdhA2 (TTE1946).
Glycine => Ammonia. Glycine + Tetrahydrofolate + NAD+ <=> 5,10-Methylenetetrahydrofolate + Ammonia + CO2 + NADH + H+ (R01221, EC 1.4.1.27). Catalysed by glycine cleavage system P protein (glycine dehydrogenase) subunit 1: GcvP2 (TTE0294); glycine cleavage system P protein (glycine dehydrogenase) subunit 2: GcvP (TTE0293); dihydrolipoyl dehydrogenase: Lpd2 (TTE1674), Lpd (TTE0088); glycine cleavage system T protein (aminomethyltransferase): GcvT (TTE0296); glycine cleavage system H protein: GcvH (TTE0089), GcvH2 (TTE0295).
Citrate <=> cis-Aconitate. Citrate <=> cis-Aconitate + H2O (R01325, EC 4.2.1.3). Catalysed by aconitate hydratase: AcnA (TTE0473).
cis-Aconitate <=> Isocitrate. Isocitrate <=> cis-Aconitate + H2O (R01900, EC 4.2.1.3). Catalysed by aconitate hydratase: AcnA.
Glycolate <=> Glyoxylate. Glycolate + NAD+ <=> Glyoxylate + NADH + H+ (R00717, EC 1.1.1.26). Catalysed by glyoxylate reductase: LdhA2.
L-Glutamate => L-Glutamine. ATP + L-Glutamate + Ammonia <=> ADP + Orthophosphate + L-Glutamine (R00253, EC 6.3.1.2). Catalysed by glutamine synthetase: GlnA (TTE0821).
D-Glycerate => 2-Phospho-D-glycerate. D-Glycerate + ATP <=> 2-Phospho-D-glycerate + ADP (R08572, EC 2.7.1.165). Catalysed by glycerate 2-kinase: TTE2616.
N-Formylderivatives => Formate. Formamide + H2O <=> Formate + Ammonia (R00524, EC 3.5.1.49). Catalysed by formamidase: TTE0307.
N-Formylderivatives => Formate. L-Formylkynurenine + H2O <=> Formate + L-Kynurenine (R01959, EC 3.5.1.9). Catalysed by arylformamidase: TTE1006.

[Modules complete in this genome]
Glycine cleavage system (M00621)
